One subsystem of EMBL GEMs Micromonospora lupini str Lupac 08, a genome-scale metabolic model of Micromonospora lupini str Lupac 08: 3 reactions and 1 gene.
The model file names no subsystems; reactions are grouped by the subsystem or pathway that their identifiers have in BiGG, VMH, KEGG or MetaCyc, so a group may be only a fragment of its pathway.

reaction | equation | compartment | EC | gene rule | PMID
Mannase | H2O + Mannotetraose -> D-Mannose + Mannotriose (beta-1,4) | cytosol | - | WP_007456336.1 | -
Mannase | H2O + Mannotriose (beta-1,4) -> D-Mannose + Mannobiose (beta-1,4) | cytosol | - | WP_007456336.1 | -
Mannase | H2O + Mannobiose (beta-1,4) -> 2 D-Mannose | cytosol | - | WP_007456336.1 | -

Subsystem: Mannan Metabolism